O-Antigen nucleotide sugar biosynthesis - Clavibacter nebraskensis
KEGG pathway cmc00541
Organism: Clavibacter nebraskensis (Prokaryotes > Bacteria > Actinomycetota > Clavibacter)
Derived from the reference map by orthology, which does not show that the pathway is active here.
Class: Metabolism > Glycan biosynthesis and metabolism

The O-antigen is a repetitive glycan polymer with a repeat unit of two to six sugar residues, and comprises the outermost and immunogenic domain of the lipopolysaccharide (map00540). Most of the sugar residues are derived from nucleotide sugars and the genes for their biosynthesis seem to be well conserved among Gram-negative bacterial species. They include UDP-sugars synthesized from Glc-1P via UDP-Glc or from GlcNAc-1P via UDP-GlcNAc, GDP-sugars synthesized from Fru-6P via GDP-Man, and dTDP-sugars and CDP-sugars synthesized from Glc-1P via dTDP-Glc and CDP-Glc, respectively. CMP-sugars are also synthesized from UDP-GlcNAc. The O-antigen nucleotide sugar biosynthesis genes often form gene clusters with glycosyltransferase genes and other processing genes such as for translocation and polymerization.

dTDP-L-Rha biosynthesis, Glc-1P => dTDP-L-Rha (module M00793, complete in this genome):
1. D-Glucose 1-phosphate => dTDP-glucose. dTTP + D-Glucose 1-phosphate <=> Diphosphate + dTDP-glucose (R02328, EC 2.7.7.24). Catalysed by glucose-1-phosphate thymidylyltransferase: rmlA (CMN_00976).
2. dTDP-glucose => dTDP-4-oxo-6-deoxy-D-glucose. dTDP-glucose <=> dTDP-4-oxo-6-deoxy-D-glucose + H2O (R06513, EC 4.2.1.46). Catalysed by dTDP-glucose 4,6-dehydratase: rmlB (CMN_00973).
3. dTDP-4-oxo-6-deoxy-D-glucose <=> dTDP-4-dehydro-beta-L-rhamnose (R06514, EC 5.1.3.13). Catalysed by dTDP-4-dehydrorhamnose 3,5-epimerase: rmlC (CMN_00975).
4. dTDP-4-dehydro-beta-L-rhamnose => dTDP-L-rhamnose. dTDP-L-rhamnose + NADP+ <=> dTDP-4-dehydro-beta-L-rhamnose + NADPH + H+ (R02777, EC 1.1.1.133). Catalysed by dTDP-4-dehydrorhamnose reductase: rmlD (CMN_00972).

GDP-L-Fuc biosynthesis, GDP-Man => GDP-L-Fuc (module M01016, complete in this genome):
1. GDP-mannose => GDP-4-dehydro-6-deoxy-D-mannose. GDP-mannose <=> GDP-4-dehydro-6-deoxy-D-mannose + H2O (R00888, EC 4.2.1.47). Catalysed by GDPmannose 4,6-dehydratase: gmdA (CMN_01578).
2. GDP-4-dehydro-6-deoxy-D-mannose => GDP-L-fucose. GDP-L-fucose + NADP+ <=> GDP-4-dehydro-6-deoxy-D-mannose + NADPH + H+ (R05692, EC 1.1.1.271). Catalysed by GDP-L-fucose synthase: fclA (CMN_01577).

Further reactions:
* UDP-glucose => UDP-glucuronate. UDP-glucose + H2O + 2 NAD+ <=> UDP-glucuronate + 2 NADH + 2 H+ (R00286, EC 1.1.1.22). Catalysed by UDPglucose 6-dehydrogenase: udgA (CMN_01405).
* UDP-N-acetyl-2-amino-2-deoxy-D-glucuronate => UDP-2-acetamido-2-deoxy-alpha-D-ribo-hex-3-uluronate. UDP-N-acetyl-2-amino-2-deoxy-D-glucuronate + NAD+ <=> UDP-2-acetamido-2-deoxy-alpha-D-ribo-hex-3-uluronate + NADH + H+ (R10140, EC 1.1.1.335). Catalysed by UDP-N-acetyl-2-amino-2-deoxyglucuronate dehydrogenase: CMN_02246.
* D-Mannose 1-phosphate <=> GDP-mannose. GTP + D-Mannose 1-phosphate <=> Diphosphate + GDP-mannose (R00885, EC 2.7.7.13). Catalysed by mannose-1-phosphate guanylyltransferase: manC (CMN_00936).
* D-Glucose 1-phosphate <=> UDP-glucose. UTP + D-Glucose 1-phosphate <=> Diphosphate + UDP-glucose (R00289, EC 2.7.7.9). Catalysed by UTP--glucose-1-phosphate uridylyltransferase: galU (CMN_02394).
* N-Acetyl-alpha-D-glucosamine 1-phosphate => UDP-N-acetyl-alpha-D-glucosamine. UTP + N-Acetyl-alpha-D-glucosamine 1-phosphate <=> Diphosphate + UDP-N-acetyl-alpha-D-glucosamine (R00416, EC 2.7.7.23). Catalysed by bifunctional UDP-N-acetylglucosamine pyrophosphorylase / glucosamine-1-phosphate N-acetyltransferase: glmU (CMN_02250).

Other genes on the map:
* wcqD (CMN_00977): NDP-sugar epimerase [K01784; EC 5.1.3.2]
* galE1 (CMN_00992): Cmm ortholog CMM_1028; Cms ortholog CMS_0644 [K01784; EC 5.1.3.2]
* CMN_01238: NAD-dependant epimerase/dehydratase [K01784; EC 5.1.3.2]
* glfA (CMN_00983): Cmm ortholog CMM_1020; Cms ortholog CMS_0639 [K01854; EC 5.4.99.9]
* manA (CMN_00991): mannose-6-phosphate isomerase [K01809; EC 5.3.1.8]
* CMN_00998: alpha-D-phosphohexomutase [K01840; EC 5.4.2.8]
* manB (CMN_00951): Cmm ortholog CMM_0988; Cms ortholog CMS_0606 [K01840; EC 5.4.2.8]

Compounds on the reference map, across all species:
UDP-glucose; UDP-N-acetyl-alpha-D-glucosamine; UDP-alpha-D-galactose; D-Fructose 6-phosphate; GDP-mannose; D-Glucose 1-phosphate; CMP-N-acetylneuraminate; UDP-glucuronate; UDP-N-acetyl-D-galactosamine; N-Acetylneuraminate; D-Mannose 6-phosphate; GDP-L-fucose; CDP-glucose; UDP-D-galacturonate; D-Mannose 1-phosphate; N-Acetyl-D-mannosamine; dTDP-4-dehydro-beta-L-rhamnose; dTDP-glucose; UDP-N-acetyl-D-mannosamine; CDP-4-dehydro-6-deoxy-D-glucose; GDP-4-dehydro-6-deoxy-D-mannose; CDP-abequose; UDP-L-iduronate; GDP-6-deoxy-D-talose; GDP-6-deoxy-D-mannose; dTDP-6-deoxy-beta-L-talose; dTDP-L-rhamnose; CDP-3,6-dideoxy-D-glucose; CDP-3,6-dideoxy-D-mannose; UDP-alpha-D-galactofuranose; dTDP-4-amino-4,6-dideoxy-D-glucose; CDP-4-dehydro-3,6-dideoxy-D-glucose; dTDP-4-amino-4,6-dideoxy-D-galactose; N-Acetyl-alpha-D-glucosamine 1-phosphate; UDP-N-acetyl-2-amino-2-deoxy-D-glucuronate; UDP-2-acetamido-4-dehydro-2,6-dideoxyglucose; UDP-2-acetamido-4-amino-2,4,6-trideoxy-alpha-D-glucose; dTDP-4-acetamido-4,6-dideoxy-D-glucose; UDP-N-acetyl-D-mannosaminouronate; dTDP-D-fucose; dTDP-4-oxo-6-deoxy-D-glucose; dTDP-3-oxo-6-deoxy-D-glucose; dTDP-3-amino-3,6-dideoxy-D-glucose; UDP-N-acetyl-D-galactosaminuronic acid; CDP-4-dehydro-3,6-dideoxy-D-glucose epimer; CDP-ascarylose; UDP-2,3-diacetamido-2,3-dideoxy-alpha-D-glucuronate; UDP-2,3-diacetamido-2,3-dideoxy-alpha-D-mannuronate; UDP-2-acetamido-2,6-dideoxy-beta-L-arabino-hexos-4-ulose; dTDP-3-amino-3,6-dideoxy-alpha-D-galactopyranose; dTDP-3-dehydro-6-deoxy-alpha-D-galactopyranose; UDP-4-amino-4,6-dideoxy-N-acetyl-beta-L-altrosamine; UDP-2,4-bis(acetamido)-2,4,6-trideoxy-beta-L-altropyranose; 2,4-Bis(acetamido)-2,4,6-trideoxy-beta-L-altropyranose; Pseudaminic acid; CMP-pseudaminic acid; dTDP-3-acetamido-3,6-dideoxy-alpha-D-galactopyranose; UDP-2-acetamido-3-amino-2,3-dideoxy-alpha-D-glucuronate; UDP-2-acetamido-2-deoxy-alpha-D-ribo-hex-3-uluronate; dTDP-4-acetamido-4,6-dideoxy-alpha-D-galactose; GDP-4-dehydro-3,6-dideoxy-alpha-D-mannose; GDP-beta-L-colitose; GDP-4-amino-4,6-dideoxy-alpha-D-mannose; GDP-4-acetamido-4,6-dideoxy-alpha-D-mannose; dTDP-alpha-D-fucofuranose; UDP-2-acetamido-2,6-dideoxy-beta-L-talose; UDP-2-acetamido-2,6-dideoxy-beta-L-lyxo-4-hexulose; UDP-N-acetyl-beta-L-fucosamine; UDP-2-acetamido-2-deoxy-alpha-D-galacturonamide; UDP-2,3-dideoxy-2-acetamido-3-acetamidino-alpha-D-mannuronic acid; UDP-2-acetamido-4-(D-alanylamino)-2,4,6-trideoxy-alpha-D-glucopyranose; UDP-2-acetamido-4-(D-alanylamino)-2,4,6-trideoxy-alpha-D-mannopyranose; 2-Acetamido-4-(D-alanylamino)-2,4,6-trideoxy-D-mannopyranose; 5-N-Acetyl-7-N-(D-alanyl)-legionaminic acid; CMP-5-N-acetyl-7-N-(D-alanyl)-legionaminic acid; UDP-2,4-diacetamido-2,4,6-trideoxy-beta-L-idose; UDP-2,4-diacetamido-2,4,6-trideoxy-beta-L-gulose; 2,4-Diacetamido-2,4,6-trideoxy-beta-L-gulose; 5,7-Diacetamido-3,5,7,9-tetradeoxy-L-glycero-D-galacto-non-2-ulosonic acid; CMP-5,7-diacetamido-3,5,7,9-tetradeoxy-L-glycero-D-galacto-non-2-ulosonic acid; dTDP-3-acetamido-3,6-dideoxy-alpha-D-glucose; UDP-2-acetamido-2,6-dideoxy-beta-L-mannose; UDP-2-acetamido-2,6-dideoxy-beta-L-glucose; UDP-2-acetamido-2,6-dideoxy-alpha-D-galactose; UDP-2-acetamido-2,6-dideoxy-alpha-D-glucose; UDP-2,6-dideoxy-2-acetamidino-beta-L-galactose; UDP-4-amino-4,6-dideoxy-N-acetyl-beta-L-idosamine; GDP-N-formyl-alpha-D-perosamine; UDP-2-acetamido-4-amino-2,4,6-trideoxy-D-galactose; UDP-2-acetamido-2-deoxy-L-altruronic acid

Modules complete in this genome:
* dTDP-L-Rha biosynthesis, Glc-1P => dTDP-L-Rha (M00793)
* GDP-L-Fuc biosynthesis, GDP-Man => GDP-L-Fuc (M01016)

Related pathways:
* Amino sugar and nucleotide sugar metabolism
